Pentose and glucuronate interconversions - Rhipicephalus sanguineus (brown dog tick)
KEGG pathway rsan00040
Organism: Rhipicephalus sanguineus (brown dog tick) (Eukaryotes > Animals > other Arthropods > Chelicerates)
Genes are placed on KEGG's reference pathway by orthology. The organism may not use every step.
Class: Metabolism > Carbohydrate metabolism

## Glucuronate pathway (uronate pathway) (module M00014, partly present)
1) UDP-glucose <=> UDP-glucuronate. UDP-glucose + H2O + 2 NAD+ <=> UDP-glucuronate + 2 NADH + 2 H+ (R00286, EC 1.1.1.22). Catalysed by UDPglucose 6-dehydrogenase: sgl (119382956).
2) UDP-glucuronate <=> beta-D-Glucuronoside. Reaction R01383. No gene is listed for this step.
3) beta-D-Glucuronoside => D-Glucuronate. H2O + beta-D-Glucuronoside <=> D-Glucuronate + Alcohol (R01478, EC 3.2.1.31). Catalysed by beta-glucuronidase: 119388338.
4) D-Glucuronate <=> L-Gulonate. Reaction R01481. No gene is listed for this step.
5) L-Gulonate <=> 3-Dehydro-L-gulonate. L-Gulonate + NAD+ <=> 3-Dehydro-L-gulonate + NADH + H+ (R02640, EC 1.1.1.45). Catalysed by L-gulonate 3-dehydrogenase: 119396684, 119396685.
6) 3-Dehydro-L-gulonate <=> L-Xylulose. 3-Dehydro-L-gulonate <=> L-Xylulose + CO2 (R01905, EC 4.1.1.34). Catalysed by dehydro-L-gulonate decarboxylase: 119389707.
7) L-Xylulose <=> Xylitol. Xylitol + NADP+ <=> L-Xylulose + NADPH + H+ (R01904, EC 1.1.1.10). Catalysed by L-xylulose reductase: 119402960, 119403397.
8) Xylitol <=> D-Xylulose. Xylitol + NAD+ <=> D-Xylulose + NADH + H+ (R01896, EC 1.1.1.14). Catalysed by L-iditol 2-dehydrogenase: 119371742.
9) D-Xylulose <=> D-Xylulose 5-phosphate. ATP + D-Xylulose <=> ADP + D-Xylulose 5-phosphate (R01639, EC 2.7.1.17). Catalysed by xylulokinase: 119387760.

## Further reactions
  D-Glucose 1-phosphate => UDP-glucose. UTP + D-Glucose 1-phosphate <=> Diphosphate + UDP-glucose (R00289, EC 2.7.7.9). Catalysed by UTP--glucose-1-phosphate uridylyltransferase: UGP (119374501).
  Xylitol <=> D-Xylose. Xylitol + NADP+ <=> D-Xylose + NADPH + H+ (R01431, EC 1.1.1.21). Catalysed by aldehyde reductase: 119387062, 119393358, 119396249.
  D-Xylose => D-Xylonolactone. D-Xylose + NADP+ <=> D-Xylonolactone + NADPH + H+ (R01430, EC 1.1.1.179). Catalysed by dihydrodiol dehydrogenase / D-xylose 1-dehydrogenase (NADP): 119393955, 119394807.
  D-Ribulose 5-phosphate <=> D-Xylulose 5-phosphate (R01529, EC 5.1.3.1). Catalysed by ribulose-phosphate 3-epimerase: 119394351, 119394354.
  D-Ribulose <=> D-Ribulose 5-phosphate. ATP + D-Ribulose <=> ADP + D-Ribulose 5-phosphate (R01526, EC 2.7.1.47). Catalysed by D-ribulokinase: 119405310.
  L-Arabitol <=> L-Arabinose. L-Arabitol + NAD+ <=> L-Arabinose + NADH + H+ (R01758, EC 1.1.1.21). Catalysed by aldehyde reductase: 119387062, 119393358, 119396249.
  L-Arabitol <=> L-Arabinose. L-Arabitol + NADP+ <=> L-Arabinose + NADPH + H+ (R01759, EC 1.1.1.21). Catalysed by aldehyde reductase: 119387062, 119393358, 119396249.
  D-Ribitol 5-phosphate <=> CDP-ribitol. CTP + D-Ribitol 5-phosphate <=> Diphosphate + CDP-ribitol (R02921, EC 2.7.7.40). Catalysed by D-ribitol-5-phosphate cytidylyltransferase: 119379012.
